A KEGG organism pathway
Organism: Rahnella aquatilis CIP 78.65 = ATCC 33071 (Prokaryotes > Bacteria > Enterobacteria > Rahnella)
The steps and any description are KEGG's general ones. This genome's genes are matched to them by orthology.

## Genes
* Rahaq2_3682: glycosyltransferase [K16703; EC 2.4.-.-]
* Rahaq2_3651: undecaprenyl-phosphate alpha-N-acetylglucosaminyl 1-phosphatetransferase [K02851; EC 2.7.8.33, 2.7.8.35]
* Rahaq2_4375: undecaprenyl-phosphate alpha-N-acetylglucosaminyl 1-phosphatetransferase [K02851; EC 2.7.8.33, 2.7.8.35]
* Rahaq2_4366: exopolysaccharide biosynthesis protein, WecB/TagA/CpsF family [K02852; EC 2.4.1.180]
* Rahaq2_4368: 4-alpha-L-fucosyltransferase (Fuc4NAc transferase) [K12582; EC 2.4.1.325]
* Rahaq2_4449: serine O-acetyltransferase [K00640; EC 2.3.1.30]
* Rahaq2_3681: Polysaccharide pyruvyl transferase [K16563]

Name of this pathway: Exopolysaccharide biosynthesis - Rahnella aquatilis CIP 78.65 = ATCC 33071
KEGG pathway raq00543
Class: Metabolism > Glycan biosynthesis and metabolism
